Acetoin degradation in Bacillus methanolicus MGA3

Class: Ketone degradation. Proteins placed by automatic annotation (unreviewed entries).

Other members. Genes: acuA (BMMGA3_13310, I3ECF2), acuC (BMMGA3_13320, A0A068LTH2)
